NAD(+) biosynthesis in Amycolatopsis albispora

Class: Cofactor biosynthesis. Proteins placed by automatic annotation (unreviewed entries).

Sub-pathway: iminoaspartate from L-aspartate (oxidase route)
Step 1 of 1: L-aspartate oxidase (EC 1.4.3.16). Genes: A4R43_17555 (A0A344LKK7)
  L-aspartate + O2 = iminosuccinate + H2O2 [RHEA:25876]

Sub-pathway: nicotinate D-ribonucleotide from nicotinate
Step 1 of 1: nicotinate phosphoribosyltransferase (EC 6.3.4.21). Genes: A4R43_36305 (A0A344LGR4)
  5-phospho-alpha-D-ribose 1-diphosphate + nicotinate + ATP + H2O = nicotinate beta-D-ribonucleotide + ADP + phosphate + diphosphate [RHEA:36163]

Sub-pathway: quinolinate from L-kynurenine
Step 2 of 3: kynureninase (EC 3.7.1.3). Genes: kynU (A4R43_37905, A0A344LHK2)
  L-kynurenine + H2O = anthranilate + L-alanine + H(+) [RHEA:16813]
  3-hydroxy-L-kynurenine + H2O = 3-hydroxyanthranilate + L-alanine + H(+) [RHEA:25143]

Sub-pathway: nicotinate D-ribonucleotide from quinolinate
Step 1 of 1: nicotinate-nucleotide diphosphorylase (carboxylating) (EC 2.4.2.19). Genes: A4R43_17550 (A0A344L7T2)
  nicotinate beta-D-ribonucleotide + CO2 + diphosphate = quinolinate + 5-phospho-alpha-D-ribose 1-diphosphate + 2 H(+) [RHEA:12733]

Sub-pathway: deamido-NAD(+) from nicotinate D-ribonucleotide
Step 1 of 1: nicotinate-nucleotide adenylyltransferase (EC 2.7.7.18). Genes: nadD (A4R43_39320, A0A344LI87)
  nicotinate beta-D-ribonucleotide + ATP + H(+) = deamido-NAD(+) + diphosphate [RHEA:22860]

Sub-pathway: NAD(+) from deamido-NAD(+) (L-Gln route)
Step 1 of 1: NAD(+) synthase (glutamine-hydrolyzing) (EC 6.3.5.1). Genes: nadE (A4R43_22190, A0A344L9Z8)
  deamido-NAD(+) + L-glutamine + ATP + H2O = L-glutamate + AMP + diphosphate + NAD(+) + H(+) [RHEA:24384]

Not placed at a step:
Other members. Genes: A4R43_17560 (A0A344L7T3)
